AGORA2 Bacteroides cellulosilyticus ERR2221262: Pentose phosphate pathway
Organism: Bacteroides cellulosilyticus ERR2221262
20 reactions and 20 genes.

1. Deoxyribokinase (DRBK), EC 2.7.1.15
   ATP + 2-deoxy-D-ribose → 2-deoxy-D-ribose 5-phosphate(2-) + ADP + H+  (cytosol)
   Genes: ERR2221262.contigs.RAST.CDS.3488 or ERR2221262.contigs.RAST.CDS.571 or ERR2221262.contigs.RAST.CDS.2461

2. 2-Deoxy-D-ribose-5-phosphate acetaldehyde-lyase (DRPAr), EC 4.1.2.4
   2-deoxy-D-ribose 5-phosphate(2-) ⇌ Acetaldehyde + Glyceraldehyde 3-phosphate  (cytosol)
   Genes: ERR2221262.contigs.RAST.CDS.3405

3. Transaldolase (TALA), EC 2.2.1.2
   Glyceraldehyde 3-phosphate + Sedoheptulose 7-phosphate ⇌ D-Erythrose 4-phosphate + D-Fructose 6-phosphate  (cytosol)
   Genes: ERR2221262.contigs.RAST.CDS.656

4. Sedoheptulose 1,7-bisphosphate D-glyceraldehyde-3-phosphate-lyase (FBA3), EC 4.1.2.13
   Sedoheptulose 1,7-bisphosphate ⇌ Dihydroxyacetone phosphate + D-Erythrose 4-phosphate  (cytosol)
   Genes: (ERR2221262.contigs.RAST.CDS.483 or ERR2221262.contigs.RAST.CDS.5414) or ERR2221262.contigs.RAST.CDS.2242

5. Transketolase (TKT2), EC 2.2.1.1
   D-Erythrose 4-phosphate + D-xylulose 5-phosphate(2-) ⇌ D-Fructose 6-phosphate + Glyceraldehyde 3-phosphate  (cytosol)
   Genes: ERR2221262.contigs.RAST.CDS.5688

6. Transketolase (TKT1), EC 2.2.1.1
   alpha-D-Ribose 5-phosphate + D-xylulose 5-phosphate(2-) ⇌ Glyceraldehyde 3-phosphate + Sedoheptulose 7-phosphate  (cytosol)
   Genes: ERR2221262.contigs.RAST.CDS.5688

7. ATPSedoheptulose 7-phosphate 1-phosphotransferase (PFK_3), EC 2.7.1.11
   ATP + Sedoheptulose 7-phosphate → ADP + H+ + Sedoheptulose 1,7-bisphosphate  (cytosol)
   Genes: ERR2221262.contigs.RAST.CDS.4752 or ERR2221262.contigs.RAST.CDS.803

8. 2-dehydro-3-deoxy-phosphogluconate aldolase (EDA), EC 4.1.2.14
   2-Dehydro-3-deoxy-D-gluconate 6-phosphate → Glyceraldehyde 3-phosphate + Pyruvate  (cytosol)

9. beta-D-Glucose-6-phosphateNADP+ 1-oxoreductase (G6PBDH), EC 1.1.1.49
   beta-D-glucose 6-phosphate + NADP+ ⇌ 6-phospho-D-glucono-1,5-lactone + H+ + NADPH  (cytosol)
   Genes: ERR2221262.contigs.RAST.CDS.2579

10. 6-Phosphogluconolactonase (PGL), EC 3.1.1.31
   6-phospho-D-glucono-1,5-lactone + H2O → 6-Phospho-D-gluconate + H+  (cytosol)
   Genes: ERR2221262.contigs.RAST.CDS.2578

11. Phosphogluconate Dehydrogenase (GND), EC 1.1.1.351, 1.1.1.44
   6-Phospho-D-gluconate + NADP+ → CO2 + NADPH + D-ribulose 5-phosphate(2-)  (cytosol)
   Genes: ERR2221262.contigs.RAST.CDS.2580

12. Ribulose 5-Phosphate 3-Epimerase (RPE), EC 5.1.3.1
   D-ribulose 5-phosphate(2-) ⇌ D-xylulose 5-phosphate(2-)  (cytosol)
   Genes: ERR2221262.contigs.RAST.CDS.2945

13. Ribose-5-Phosphate Isomerase (RPI), EC 5.3.1.6
   alpha-D-Ribose 5-phosphate ⇌ D-ribulose 5-phosphate(2-)  (cytosol)
   Genes: ERR2221262.contigs.RAST.CDS.4615 or ERR2221262.contigs.RAST.CDS.5687

14. phosphogluconate dehydrogenase, NAD-dependent (GND2)
   6-Phospho-D-gluconate + NAD+ → CO2 + NADH + D-ribulose 5-phosphate(2-)  (cytosol)
   Genes: ERR2221262.contigs.RAST.CDS.2580

15. glucose 6-phosphate dehydrogenase (G6PDH2)
   D-Glucose 6-phosphate + NADP+ → 6-phospho-D-glucono-1,5-lactone + H+ + NADPH  (cytosol)
   Genes: ERR2221262.contigs.RAST.CDS.2579

16. Ribokinase (RBK), EC 2.7.1.15
   ATP + D-ribose → ADP + H+ + alpha-D-Ribose 5-phosphate  (cytosol)
   Genes: ERR2221262.contigs.RAST.CDS.3488 or ERR2221262.contigs.RAST.CDS.2461 or ERR2221262.contigs.RAST.CDS.571

17. Phosphoribosylpyrophosphate Synthetase (PRPPS), EC 2.7.6.1
   ATP + alpha-D-Ribose 5-phosphate ⇌ AMP + H+ + 5-Phospho-alpha-D-ribose 1-diphosphate  (cytosol)
   Genes: ERR2221262.contigs.RAST.CDS.4572

18. D-Ribulokinase (RBK_D), EC 2.7.1.47
   ATP + D-ribulose → ADP + H+ + D-ribulose 5-phosphate(2-)  (cytosol)
   Genes: ERR2221262.contigs.RAST.CDS.5691

19. L-ribulokinase (L-ribulose) (RBK_L1), EC 2.7.1.16
   ATP + L-Ribulose → ADP + H+ + L-Ribulose 5-phosphate  (cytosol)
   Genes: ERR2221262.contigs.RAST.CDS.5691

20. Xylulokinase (XYLK), EC 2.7.1.17
   ATP + D-xylulose → ADP + H+ + D-xylulose 5-phosphate(2-)  (cytosol)
   Genes: ERR2221262.contigs.RAST.CDS.4521